Organism: Kalanchoe laxiflora
Source: KlaxifloraCyc enzyme list, placed on PMN pathways by enzyme name (computationally predicted pathway/genome database)

Reactions in order:
1. glycerone phosphate + NAD(P)H + H+ => sn-glycerol 3-phosphate + NAD(P)+ (EC 1.1.1.94)
   no enzyme is linked to this step in the database
2. an acyl-CoA + sn-glycerol 3-phosphate => a 2-lysophosphatidate + coenzyme A (EC 2.3.1.15)
   enzyme: acyl-CoA:sn-glycerol-3-phosphate 1-O-acyltransferase, encoded by Kalax.0080s0017, Kalax.0045s0155, Kalax.0665s0007, Kalax.0105s0089, Kalax.0105s0088, Kalax.0170s0006, Kalax.0486s0006, Kalax.1172s0007, Kalax.0118s0084, Kalax.0118s0085, Kalax.0456s0010, Kalax.1038s0007, Kalax.0771s0001, Kalax.0273s0049, Kalax.0009s0222, Kalax.0355s0034, Kalax.0945s0009, Kalax.0434s0009, Kalax.0211s0032, Kalax.0054s0044, Kalax.0606s0007, Kalax.0551s0015, Kalax.0011s0089, Kalax.0170s0004, Kalax.0210s0007, Kalax.0474s0012, Kalax.0600s0014, Kalax.0600s0015, Kalax.0600s0017, Kalax.0015s0130, Kalax.0210s0068, Kalax.0002s0186, Kalax.0170s0005, Kalax.2443s0001
3. an acyl-CoA + a 2-lysophosphatidate => a phosphatidate + coenzyme A (EC 2.3.1.51)
   enzyme: acyl-CoA:1-acyl-sn-glycerol-3-phosphate 2-O-acyltransferase, encoded by Kalax.0313s0007, Kalax.0273s0033, Kalax.0204s0028, Kalax.0060s0009, Kalax.1041s0002, Kalax.0287s0006, Kalax.0165s0011, Kalax.0155s0031, Kalax.0606s0024, Kalax.0011s0155, Kalax.0751s0015, Kalax.0209s0027, Kalax.0017s0190, Kalax.0234s0048
4. CTP + a phosphatidate + H+ => a CDP-diacylglycerol + diphosphate (EC 2.7.7.41)
   enzyme: CTP:phosphatidate cytidyltransferase, encoded by Kalax.0261s0015, Kalax.1302s0005, Kalax.0570s0007, Kalax.0060s0027, Kalax.0016s0112, Kalax.0179s0082, Kalax.0066s0025, Kalax.0187s0031, Kalax.1537s0005, Kalax.0474s0017

Genes (58): Kalax.0080s0017, Kalax.0045s0155, Kalax.0665s0007, Kalax.0105s0089, Kalax.0105s0088, Kalax.0170s0006, Kalax.0486s0006, Kalax.1172s0007, Kalax.0118s0084, Kalax.0118s0085, Kalax.0456s0010, Kalax.1038s0007, Kalax.0771s0001, Kalax.0273s0049, Kalax.0009s0222, Kalax.0355s0034, Kalax.0945s0009, Kalax.0434s0009, Kalax.0211s0032, Kalax.0054s0044, Kalax.0606s0007, Kalax.0551s0015, Kalax.0011s0089, Kalax.0170s0004, Kalax.0210s0007, Kalax.0474s0012, Kalax.0600s0014, Kalax.0600s0015, Kalax.0600s0017, Kalax.0015s0130, Kalax.0210s0068, Kalax.0002s0186, Kalax.0170s0005, Kalax.2443s0001, Kalax.0313s0007, Kalax.0273s0033, Kalax.0204s0028, Kalax.0060s0009, Kalax.1041s0002, Kalax.0287s0006, Kalax.0165s0011, Kalax.0155s0031, Kalax.0606s0024, Kalax.0011s0155, Kalax.0751s0015, Kalax.0209s0027, Kalax.0017s0190, Kalax.0234s0048, Kalax.0261s0015, Kalax.1302s0005, Kalax.0570s0007, Kalax.0060s0027, Kalax.0016s0112, Kalax.0179s0082, Kalax.0066s0025, Kalax.0187s0031, Kalax.1537s0005, Kalax.0474s0017

The pathway described above is: CDP-diacylglycerol biosynthesis I

Identifier: PWY-5667
Synonyms: CDP-diacylglycerol biosynthesis
Pathway class: CDP-diacylglycerol Biosynthesis
Part of: phosphatidylglycerol biosynthesis II (non-plastidic)
Linked pathways: glycerone phosphate -> glycolysis I (from glucose 6-phosphate); a CDP-diacylglycerol -> cardiolipin biosynthesis I -> phosphatidylserine and phosphatidylethanolamine biosynthesis I
Evidence in the reference record: experimental

Summary (from the reference record of this pathway):
Phospholipids are important membrane components. Most of the phospholipids belong to the category of phosphoglycerides. The simplest phosphoglycerides, which are known as phosphatidates, are composed of a glycerol molecule attached to two fatty acids and one phosphate group. The carboxyl group of each fatty acid is esterified to the hydroxyl groups on carbon-1 and carbon-2 of the glycerol molecule, while the phosphate group is attached to carbon-3 by an ester link. Phosphatidates are precursors for many phosphoglycerides found in animals, plants and yeast, including a phosphatidylinositol, a phosphatidylserine, a phosphatidylethanolamine, and a cardiolipin. As part of the synthesis of these phosphoglycerides, either the phosphatidate or the modifying compound need to be activated by CTP. In some cases, the modifying compound is activated, as in the case of choline and ethanolamine, which form CDP-choline and CDP-ethanolamine, respectively. However, in the case of other compounds, such as L-serine and myo-inositol, the phosphatidate is activated first, forming a CDP-diacylglycerol, which then reacts with the modifying compound to form the phosphoglyceride. In plants, this pathway is found in the cytosol. A variant pathway, CDP-diacylglycerol biosynthesis II operates in the plastid and provides the primary source of phosphatidyl glycerol in the plastids. More information can be found in superpathway of phospholipid biosynthesis II (plants).
